Organism: Planktothrix tepida PCC 9214. Proteins placed by automatic annotation (unreviewed entries).

Sub-pathway: dimethylallyl diphosphate from (2E)-4-hydroxy-3-methylbutenyl diphosphate
Step 1 of 1: 4-hydroxy-3-methylbut-2-enyl diphosphate reductase (EC 1.17.7.4). Genes: ispH (PL9214500147, A0A1J1LLS9)
  isopentenyl diphosphate + 2 oxidized [2Fe-2S]-[ferredoxin] + H2O = (2E)-4-hydroxy-3-methylbut-2-enyl diphosphate + 2 reduced [2Fe-2S]-[ferredoxin] + 2 H(+) [RHEA:24488]
  dimethylallyl diphosphate + 2 oxidized [2Fe-2S]-[ferredoxin] + H2O = (2E)-4-hydroxy-3-methylbut-2-enyl diphosphate + 2 reduced [2Fe-2S]-[ferredoxin] + 2 H(+) [RHEA:24825]

Pathway: dimethylallyl diphosphate biosynthesis (isoprenoid biosynthesis) in Planktothrix tepida PCC 9214.
